Carbohydrate-active enzymes of one genome, by CAZy family (locus or protein name [GenBank protein]).
Glycoside Hydrolases (GH) in 42 proteins; GlycosylTransferases (GT) in 25 proteins; Polysaccharide Lyases (PL) in 1 proteins; Carbohydrate Esterases (CE) in 1 proteins; Carbohydrate-Binding Modules (CBM) in 4 proteins

GH2 (1): BLI010_08115 [QTB92448.1]
GH3 (2): BLI010_10725 [QTB92895.1]; BLI010_03850 [QTB93688.1]
GH5 (2): BLI010_03860 [QTB93690.1]; BLI010_07880 [QTB92408.1]
GH13 (5): BLI010_00245 [QTB94041.1]; BLI010_05610 [QTB93953.1]; BLI010_07435 [QTB92339.1]; BLI010_06400 [QTB92160.1]; BLI010_06345 [QTB92150.1]
GH18 (1): BLI010_07365 [QTB92326.1]
GH20 (2): BLI010_03320 [QTB93598.1]; BLI010_07990 [QTB92427.1]
GH29 (2): BLI010_08105 [QTB92446.1]; BLI010_04855 [QTB93831.1]
GH32 (2): BLI010_09680 [QTB92709.1]; BLI010_03025 [QTB93545.1]
GH33 (2): BLI010_08045 [QTB92434.1]; BLI010_03730 [QTB93668.1]
GH36 (1): BLI010_07405 [QTB92333.1]
GH38 (2): BLI010_02605 [QTB93479.1]; BLI010_02600 [QTB93478.1]
GH42 (3): BLI010_09940 [QTB92755.1]; BLI010_09170 [QTB94169.1]; BLI010_07650 [QTB92372.1]
GH43 (1): BLI010_07675 [QTB92376.1]
GH51 (1): BLI010_10075 [QTB94184.1]
GH77 (2): BLI010_08585 (MalQ) [QTB92525.1]; BLI010_06335 (MalQ) [QTB92148.1]
GH95 (1): BLI010_08110 [QTB92447.1]
GH112 (1): BLI010_08945 (GnpA) [QTB92590.1]
GH123 (1): BLI010_07340 [QTB92321.1]
GH125 (1): BLI010_02565 [QTB93471.1]
GH129 (1): BLI010_00645 [QTB93171.1]
GH151 (1): BLI010_05285 [QTB93904.1]
GH172 (1): BLI010_06870 [QTB94143.1]
GH184 (1): BLI010_00340 [QTB93117.1]
GHnc (2): BLI010_09560 [QTB92688.1]; BLI010_11430 [QTB94207.1]
GT2 (13): BLI010_07820 [QTB92400.1]; BLI010_09240 [QTB92643.1]; BLI010_03360 [QTB93606.1]; BLI010_04285 [QTB93755.1]; BLI010_05840 [QTB93993.1]; BLI010_07810 [QTB92398.1]; BLI010_07785 [QTB92393.1]; BLI010_07285 [QTB92310.1]; BLI010_09215 [QTB92638.1]; BLI010_07795 [QTB92395.1]; BLI010_04295 [QTB93757.1]; BLI010_09245 [QTB92644.1]; BLI010_06625 (fragment) [QTB94139.1]
GT4 (3): BLI010_00655 (GlgA) [QTB93173.1]; BLI010_10315 [QTB92821.1]; BLI010_03830 (PelF) [QTB93684.1]
GT14 (1): BLI010_09230 [QTB92641.1]
GT28 (1): BLI010_02685 [QTB93490.1]
GT35 (1): BLI010_06730 [QTB92218.1]
GT51 (1): BLI010_09620 [QTB92698.1]
GT111 (1): BLI010_09220 [QTB92639.1]
GT119 (2): BLI010_02690 (FtsW) [QTB93491.1]; BLI010_06680 [QTB92208.1]
GT122 (1): BLI010_09235 [QTB92642.1]
GTnc (1): BLI010_10845 [QTB92913.1]
PL27 (1): BLI010_05120 [QTB93876.1]
CE9 (1): BLI010_02535 [QTB93465.1]
CBM48+GH13 (3): BLI010_10885 (GlgB) [QTB92920.1]; BLI010_11495 (GlgX) [QTB94208.1]; BLI010_08600 (GlgX) [QTB92528.1]
CBM50 (1): BLI010_02750 [QTB94079.1]

This is Bifidobacterium longum subsp. infantis JCM 7010.